A KEGG organism pathway
Organism: Tenacibaculum jejuense (Prokaryotes > Bacteria > Bacteroidota > Tenacibaculum)
The steps and any description are KEGG's general ones. This genome's genes are matched to them by orthology.

## Reactions
  1-Hydroxymethylnaphthalene => 1-Naphthaldehyde. 1-Hydroxymethylnaphthalene + NAD+ <=> 1-Naphthaldehyde + NADH + H+ (R06917, EC 1.1.1.1). Catalysed by S-(hydroxymethyl)glutathione dehydrogenase / alcohol dehydrogenase: TJEJU_2938.
  (2-Naphthyl)methanol => 2-Naphthaldehyde. (2-Naphthyl)methanol + NAD+ <=> 2-Naphthaldehyde + NADH + H+ (R06927, EC 1.1.1.1). Catalysed by S-(hydroxymethyl)glutathione dehydrogenase / alcohol dehydrogenase: TJEJU_2938.

Name of this pathway: Naphthalene degradation - Tenacibaculum jejuense
KEGG pathway tje00626
Class: Metabolism > Xenobiotics biodegradation and metabolism
